One subsystem of AGORA2 Ochrobactrum intermedium LMG 3301, a genome-scale metabolic model of Ochrobactrum intermedium LMG 3301, version 2.01: 305 reactions (part 2 of 2).
Reactions are grouped by the subsystem they have in other AGORA2 strains.

reaction | equation | compartment | EC | gene rule | PMID
Glycyl-L-tyrosine diffusion extracellular to periplasm | Glycyl-L-tyrosine [extracellular] ⇌ Glycyl-L-tyrosine [periplasm] | several | - | - | -
Glycyl-L-tyrosine transport via ABC system, periplasmatic | ATP [cytoplasm] + Glycyl-L-tyrosine [periplasm] + H2O [cytoplasm] → ADP [cytoplasm] + Glycyl-L-tyrosine [cytoplasm] + H+ [cytoplasm] + phosphate [cytoplasm] | several | - | - | -
Glycine diffusion extracellular to periplasm | Glycine [extracellular] ⇌ Glycine [periplasm] | several | - | - | -
Glycine Reversible Transport via Proton Symport, periplasmatic | Glycine [periplasm] + H+ [periplasm] ⇌ Glycine [cytoplasm] + H+ [cytoplasm] | several | - | - | -
Water diffusion extracellular to periplasm | H2O [extracellular] ⇌ H2O [periplasm] | several | - | - | -
H2O Transport via Diffusion, periplasmatic | H2O [periplasm] ⇌ H2O [cytoplasm] | several | - | - | -
hexanesulfonate diffusion extracellular to periplasm | hexanesulfonate [extracellular] ⇌ hexanesulfonate [periplasm] | several | - | - | -
hexanesulfonate transport via ABC system, periplasmatic | ATP [cytoplasm] + H2O [cytoplasm] + hexanesulfonate [periplasm] → ADP [cytoplasm] + H+ [cytoplasm] + hexanesulfonate [cytoplasm] + phosphate [cytoplasm] | several | - | - | -
Mercury (Hg+2) ABC transporter, periplasmatic | ATP [cytoplasm] + H2O [cytoplasm] + Hg2+ [cytoplasm] → ADP [cytoplasm] + H+ [cytoplasm] + Hg2+ [periplasm] + phosphate [cytoplasm] | several | - | - | -
Hg2+ diffusion extracellular to periplasm | Hg2+ [extracellular] ⇌ Hg2+ [periplasm] | several | - | - | -
L-histidine diffusion extracellular to periplasm | L-histidine [extracellular] ⇌ L-histidine [periplasm] | several | - | - | -
L-histidine transport via ABC system, periplasmatic | ATP [cytoplasm] + H2O [cytoplasm] + L-histidine [periplasm] → ADP [cytoplasm] + H+ [cytoplasm] + L-histidine [cytoplasm] + phosphate [cytoplasm] | several | 3.6.3.21 | - | -
Hypoxanthine diffusion extracellular to periplasm | Hypoxanthine [extracellular] ⇌ Hypoxanthine [periplasm] | several | - | - | -
Hypoxanthine Transport, periplasmatic | Hypoxanthine [periplasm] ⇌ Hypoxanthine [cytoplasm] | several | - | - | -
proton diffusion extracellular to periplasm | H+ [extracellular] ⇌ H+ [periplasm] | several | - | - | -
L-isoleucine diffusion extracellular to periplasm | L-isoleucine [extracellular] ⇌ L-isoleucine [periplasm] | several | - | - | -
L-isoleucine transport via ABC system, periplasmatic | ATP [cytoplasm] + H2O [cytoplasm] + L-isoleucine [periplasm] → ADP [cytoplasm] + H+ [cytoplasm] + L-isoleucine [cytoplasm] + phosphate [cytoplasm] | several | - | - | -
L-isoleucine reversible transport via proton symport, periplasmatic | H+ [periplasm] + L-isoleucine [periplasm] ⇌ H+ [cytoplasm] + L-isoleucine [cytoplasm] | several | - | - | -
Isethionic acid diffusion extracellular to periplasm | Isethionic acid [extracellular] ⇌ Isethionic acid [periplasm] | several | - | - | -
isethionate transport via ABC system, periplasmatic | ATP [cytoplasm] + H2O [cytoplasm] + Isethionic acid [periplasm] → ADP [cytoplasm] + H+ [cytoplasm] + Isethionic acid [cytoplasm] + phosphate [cytoplasm] | several | - | - | -
D-lactate diffusion extracellular to periplasm | D-lactate [extracellular] ⇌ D-lactate [periplasm] | several | - | - | -
D-Lactate Transport via Proton Symport, periplasmatic | H+ [periplasm] + D-lactate [periplasm] ⇌ H+ [cytoplasm] + D-lactate [cytoplasm] | several | - | - | -
L-lactate diffusion extracellular to periplasm | L-lactate [extracellular] ⇌ L-lactate [periplasm] | several | - | - | -
L-Lactate Reversible Transport via Proton Symport, periplasmatic | H+ [periplasm] + L-lactate [periplasm] ⇌ H+ [cytoplasm] + L-lactate [cytoplasm] | several | - | - | -
L-cysteate(1-) diffusion extracellular to periplasm | L-cysteate(1-) [extracellular] ⇌ L-cysteate(1-) [periplasm] | several | - | - | -
L-cysteate transport via ABC system, periplasmatic | L-cysteate(1-) [periplasm] + ATP [cytoplasm] + H2O [cytoplasm] → L-cysteate(1-) [cytoplasm] + ADP [cytoplasm] + H+ [cytoplasm] + phosphate [cytoplasm] | several | - | - | -
L-leucine diffusion extracellular to periplasm | L-leucine [extracellular] ⇌ L-leucine [periplasm] | several | - | - | -
L-leucine transport via ABC system, periplasmatic | ATP [cytoplasm] + H2O [cytoplasm] + L-leucine [periplasm] → ADP [cytoplasm] + H+ [cytoplasm] + L-leucine [cytoplasm] + phosphate [cytoplasm] | several | - | - | -
L-leucine reversible transport via proton symport, periplasmatic | H+ [periplasm] + L-leucine [periplasm] ⇌ H+ [cytoplasm] + L-leucine [cytoplasm] | several | - | - | -
L-lysine diffusion extracellular to periplasm | L-lysine [extracellular] ⇌ L-lysine [periplasm] | several | - | - | -
L-lysine transport out via proton antiport reversible, periplasmatic | H+ [periplasm] + L-lysine [cytoplasm] ⇌ H+ [cytoplasm] + L-lysine [periplasm] | several | - | - | -
Maltohexaose diffusion extracellular to periplasm | Maltohexaose [extracellular] ⇌ Maltohexaose [periplasm] | several | - | - | -
maltohexaose transport via ABC system, periplasmatic | ATP [cytoplasm] + H2O [cytoplasm] + Maltohexaose [periplasm] → ADP [cytoplasm] + H+ [cytoplasm] + Maltohexaose [cytoplasm] + phosphate [cytoplasm] | several | - | - | -
maltotriose diffusion extracellular to periplasm | maltotriose [extracellular] ⇌ maltotriose [periplasm] | several | - | - | -
Maltotriose transport via ABC system, periplasmatic | ATP [cytoplasm] + H2O [cytoplasm] + maltotriose [periplasm] → ADP [cytoplasm] + H+ [cytoplasm] + maltotriose [cytoplasm] + phosphate [cytoplasm] | several | 3.6.3 | - | -
Maltose diffusion extracellular to periplasm | Maltose [extracellular] ⇌ Maltose [periplasm] | several | - | - | -
maltose transport via ABC system, periplasmatic | ATP [cytoplasm] + H2O [cytoplasm] + Maltose [periplasm] → ADP [cytoplasm] + H+ [cytoplasm] + Maltose [cytoplasm] + phosphate [cytoplasm] | several | 3.6.3.19 | - | -
maltose transport via PEP:Pyr PTS, periplasmatic | Maltose [periplasm] + Phosphoenolpyruvate [cytoplasm] → Maltose 6-phosphate [cytoplasm] + Pyruvate [cytoplasm] | several | - | - | -
(S)-malate(2-) diffusion extracellular to periplasm | L-malate [extracellular] ⇌ L-malate [periplasm] | several | - | - | -
L-malate reversible transport via proton symport, periplasmatic | H+ [periplasm] + L-malate [periplasm] ⇌ H+ [cytoplasm] + L-malate [cytoplasm] | several | - | - | -
D-Mannose diffusion extracellular to periplasm | D-Mannose [extracellular] ⇌ D-Mannose [periplasm] | several | - | - | -
mannose transport via ABC transporter, periplasmatic | ATP [cytoplasm] + H2O [cytoplasm] + D-Mannose [periplasm] → ADP [cytoplasm] + H+ [cytoplasm] + D-Mannose [cytoplasm] + phosphate [cytoplasm] | several | - | - | -
D-mannose transport via PEP:Pyr PTS, periplasmatic | D-Mannose [periplasm] + Phosphoenolpyruvate [cytoplasm] → D-Mannose 6-phosphate [cytoplasm] + Pyruvate [cytoplasm] | several | - | - | -
L-methionyl-L-alanine diffusion extracellular to periplasm | L-methionyl-L-alanine [extracellular] ⇌ L-methionyl-L-alanine [periplasm] | several | - | - | -
L-methionyl-L-alanine transport via ABC system, periplasmatic | ATP [cytoplasm] + H2O [cytoplasm] + L-methionyl-L-alanine [periplasm] → ADP [cytoplasm] + H+ [cytoplasm] + L-methionyl-L-alanine [cytoplasm] + phosphate [cytoplasm] | several | - | - | -
L-methionine-R-sulfoxide diffusion extracellular to periplasm | L-methionine-R-sulfoxide [extracellular] ⇌ L-methionine-R-sulfoxide [periplasm] | several | - | - | -
L-methionine R-oxide transport via ABC system, periplasmatic | ATP [cytoplasm] + H2O [cytoplasm] + L-methionine-R-sulfoxide [periplasm] → ADP [cytoplasm] + H+ [cytoplasm] + L-methionine-R-sulfoxide [cytoplasm] + phosphate [cytoplasm] | several | - | - | -
L-Methionine Sulfoxide diffusion extracellular to periplasm | L-Methionine Sulfoxide [extracellular] ⇌ L-Methionine Sulfoxide [periplasm] | several | - | - | -
L-methionine S-oxide transport via ABC system, periplasmatic | ATP [cytoplasm] + H2O [cytoplasm] + L-Methionine Sulfoxide [periplasm] → ADP [cytoplasm] + H+ [cytoplasm] + L-Methionine Sulfoxide [cytoplasm] + phosphate [cytoplasm] | several | - | - | -
D-Methionine diffusion extracellular to periplasm | D-Methionine [extracellular] ⇌ D-Methionine [periplasm] | several | - | - | -
D-methionine transport via ABC system, periplasmatic | ATP [cytoplasm] + H2O [cytoplasm] + D-Methionine [periplasm] → ADP [cytoplasm] + H+ [cytoplasm] + D-Methionine [cytoplasm] + phosphate [cytoplasm] | several | - | - | -
L-methionine diffusion extracellular to periplasm | L-methionine [extracellular] ⇌ L-methionine [periplasm] | several | - | - | -
L-methionine transport via ABC system, periplasmatic | ATP [cytoplasm] + H2O [cytoplasm] + L-methionine [periplasm] → ADP [cytoplasm] + H+ [cytoplasm] + L-methionine [cytoplasm] + phosphate [cytoplasm] | several | - | - | -
magnesium diffusion extracellular to periplasm | magnesium [extracellular] ⇌ magnesium [periplasm] | several | - | - | -
magnesium transport via ABC system, periplasmatic | ATP [cytoplasm] + H2O [cytoplasm] + magnesium [periplasm] → ADP [cytoplasm] + H+ [cytoplasm] + magnesium [cytoplasm] + phosphate [cytoplasm] | several | - | - | -
Mn2+ diffusion extracellular to periplasm | Mn2+ [extracellular] ⇌ Mn2+ [periplasm] | several | - | - | -
manganese transport via ABC system, periplasmatic | ATP [cytoplasm] + H2O [cytoplasm] + Mn2+ [periplasm] → ADP [cytoplasm] + H+ [cytoplasm] + Mn2+ [cytoplasm] + phosphate [cytoplasm] | several | - | - | -
manganese transport in via proton symport, periplasmatic | H+ [periplasm] + Mn2+ [periplasm] → H+ [cytoplasm] + Mn2+ [cytoplasm] | several | - | - | -
D-Mannitol diffusion extracellular to periplasm | D-Mannitol [extracellular] ⇌ D-Mannitol [periplasm] | several | - | - | -
mannitol transport via PEP:Pyr PTS, periplasmatic | D-Mannitol [periplasm] + Phosphoenolpyruvate [cytoplasm] → D-Mannitol 1-phosphate [cytoplasm] + Pyruvate [cytoplasm] | several | - | - | -
3-(n-Morpholino)Propanesulfonic Acid diffusion extracellular to periplasm | 3-(n-Morpholino)Propanesulfonic Acid [extracellular] ⇌ 3-(n-Morpholino)Propanesulfonic Acid [periplasm] | several | - | - | -
MOPS transport via ABC system, periplasmatic | ATP [cytoplasm] + H2O [cytoplasm] + 3-(n-Morpholino)Propanesulfonic Acid [periplasm] → ADP [cytoplasm] + H+ [cytoplasm] + 3-(n-Morpholino)Propanesulfonic Acid [cytoplasm] + phosphate [cytoplasm] | several | - | - | -
Menaquinone 7 diffusion extracellular to periplasm | Menaquinone 7 [extracellular] ⇌ Menaquinone 7 [periplasm] | several | - | - | -
Menaquinone secretion (menaquinone 7), periplasmatic | Menaquinone 7 [periplasm] → Menaquinone 7 [cytoplasm] | several | - | - | -
methanesulfonate diffusion extracellular to periplasm | methanesulfonate [extracellular] ⇌ methanesulfonate [periplasm] | several | - | - | -
methanesulfonate transport via ABC system (periplasm), periplasmatic | ATP [cytoplasm] + H2O [cytoplasm] + methanesulfonate [periplasm] → ADP [cytoplasm] + H+ [cytoplasm] + methanesulfonate [cytoplasm] + phosphate [cytoplasm] | several | - | - | -
Nitrous oxide diffusion extracellular to periplasm | Nitrous oxide [extracellular] ⇌ Nitrous oxide [periplasm] | several | - | - | -
Sodium diffusion extracellular to periplasm | Sodium [extracellular] ⇌ Sodium [periplasm] | several | - | - | -
Nicotinic acid transport by proton symport reversible, periplasmatic | H+ [cytoplasm] + Nicotinate [cytoplasm] ⇌ H+ [periplasm] + Nicotinate [periplasm] | several | - | - | -
Nicotinate diffusion extracellular to periplasm | Nicotinate [extracellular] ⇌ Nicotinate [periplasm] | several | - | - | -
Sodium Proton Antiporter (H:Na Is 1:1), periplasmatic | H+ [periplasm] + Sodium [cytoplasm] ⇌ H+ [cytoplasm] + Sodium [periplasm] | several | - | - | -
Transport of Ammonium ion, periplasmatic | Ammonium [periplasm] ⇌ Ammonium [cytoplasm] | several | - | - | -
Ammonium diffusion extracellular to periplasm | Ammonium [extracellular] ⇌ Ammonium [periplasm] | several | - | - | -
Nitrite diffusion extracellular to periplasm | Nitrite [extracellular] ⇌ Nitrite [periplasm] | several | - | - | -
Nitrate diffusion extracellular to periplasm | Nitrate [extracellular] ⇌ Nitrate [periplasm] | several | - | - | -
nitrate transport via ABC system, periplasmatic | ATP [cytoplasm] + H2O [cytoplasm] + Nitrate [periplasm] → ADP [cytoplasm] + H+ [cytoplasm] + Nitrate [cytoplasm] + phosphate [cytoplasm] | several | 3.6.3.26 | - | -
Nitric oxide diffusion extracellular to periplasm | Nitric oxide [extracellular] ⇌ Nitric oxide [periplasm] | several | - | - | -
O2 diffusion extracellular to periplasm | O2 [extracellular] ⇌ O2 [periplasm] | several | - | - | -
O2 Transport (Diffusion), periplasmatic | O2 [periplasm] ⇌ O2 [cytoplasm] | several | - | - | -
octadecanoate (n-C18:0) diffusion extracellular to periplasm | octadecanoate (n-C18:0) [extracellular] ⇌ octadecanoate (n-C18:0) [periplasm] | several | - | - | -
Fatty Acid Transport via Diffusion, periplasmatic | octadecanoate (n-C18:0) [periplasm] ⇌ octadecanoate (n-C18:0) [cytoplasm] | several | - | - | -
Ornithine diffusion extracellular to periplasm | Ornithine [extracellular] ⇌ Ornithine [periplasm] | several | - | - | -
orntithine reversible transport in via proton symport, periplasmatic | H+ [periplasm] + Ornithine [periplasm] ⇌ H+ [cytoplasm] + Ornithine [cytoplasm] | several | - | - | -
Oxalate secretion by diffusion, periplasmatic | oxalate(2-) [cytoplasm] → oxalate(2-) [periplasm] | several | - | - | -
oxalate(2-) diffusion extracellular to periplasm | oxalate(2-) [extracellular] ⇌ oxalate(2-) [periplasm] | several | - | - | -
Lead diffusion extracellular to periplasm | Lead [extracellular] ⇌ Lead [periplasm] | several | - | - | -
Lead (Pb+2) ABC transporter, periplasmatic | ATP [cytoplasm] + H2O [cytoplasm] + Lead [cytoplasm] → ADP [cytoplasm] + H+ [cytoplasm] + Lead [periplasm] + phosphate [cytoplasm] | several | - | - | -
Protoheme diffusion extracellular to periplasm | Protoheme [extracellular] ⇌ Protoheme [periplasm] | several | - | - | -
Heme transport via ABC system, periplasmatic | ATP [cytoplasm] + H2O [cytoplasm] + Protoheme [periplasm] → ADP [cytoplasm] + H+ [cytoplasm] + Protoheme [cytoplasm] + phosphate [cytoplasm] | several | - | - | -
L-phenylalanine diffusion extracellular to periplasm | L-phenylalanine [extracellular] ⇌ L-phenylalanine [periplasm] | several | - | - | -
L-phenylalanine reversible transport via proton symport, periplasmatic | H+ [periplasm] + L-phenylalanine [periplasm] ⇌ H+ [cytoplasm] + L-phenylalanine [cytoplasm] | several | - | - | -
phosphate transport via ABC system, periplasmatic | ATP [cytoplasm] + H2O [cytoplasm] + phosphate [periplasm] → ADP [cytoplasm] + H+ [cytoplasm] + 2 phosphate [cytoplasm] | several | - | - | -
PIt6b irreversible, periplasmatic | H+ [periplasm] + phosphate [periplasm] → H+ [cytoplasm] + phosphate [cytoplasm] | several | - | - | -
PIt7ir, periplasmatic | 3 Sodium [periplasm] + phosphate [periplasm] → 3 Sodium [cytoplasm] + phosphate [cytoplasm] | several | - | - | -
hydrogenphosphate diffusion extracellular to periplasm | phosphate [extracellular] ⇌ phosphate [periplasm] | several | - | - | -
Propionate transport via proton symport reversible, periplasmatic | H+ [cytoplasm] + Propionate [cytoplasm] ⇌ H+ [periplasm] + Propionate [periplasm] | several | - | - | -
propionate diffusion extracellular to periplasm | Propionate [extracellular] ⇌ Propionate [periplasm] | several | - | - | -
Diphosphate export via proton symport, periplasmatic | H+ [cytoplasm] + Diphosphate [cytoplasm] → H+ [periplasm] + Diphosphate [periplasm] | several | - | - | -
Diphosphate diffusion extracellular to periplasm | Diphosphate [extracellular] ⇌ Diphosphate [periplasm] | several | - | - | -
L-proline diffusion extracellular to periplasm | L-proline [extracellular] ⇌ L-proline [periplasm] | several | - | - | -
Transport of Proline via Pat4, periplasmatic | L-proline [periplasm] ⇌ L-proline [cytoplasm] | several | - | - | -
L proline transport in via proton symport, periplasmatic | H+ [periplasm] + L-proline [periplasm] → H+ [cytoplasm] + L-proline [cytoplasm] | several | - | - | -
Putrescine diffusion extracellular to periplasm | Putrescine [extracellular] ⇌ Putrescine [periplasm] | several | - | - | -
Putrescine-ABC transport, periplasmatic | ATP [cytoplasm] + H2O [cytoplasm] + Putrescine [periplasm] → ADP [cytoplasm] + H+ [cytoplasm] + phosphate [cytoplasm] + Putrescine [cytoplasm] | several | 3.6.3.31 | - | -
putrescine transport in via proton symport, periplasmatic | H+ [periplasm] + Putrescine [periplasm] ⇌ H+ [cytoplasm] + Putrescine [cytoplasm] | several | - | - | -
Pyridoxamine diffusion extracellular to periplasm | Pyridoxamine [extracellular] ⇌ Pyridoxamine [periplasm] | several | - | - | -
Pyridoxamine transport via ECF transporter, periplasmatic | ATP [cytoplasm] + H2O [cytoplasm] + Pyridoxamine [periplasm] → ADP [cytoplasm] + H+ [cytoplasm] + phosphate [cytoplasm] + Pyridoxamine [cytoplasm] | several | - | - | -
Pyridoxine diffusion extracellular to periplasm | Pyridoxine [extracellular] ⇌ Pyridoxine [periplasm] | several | - | - | -
Pyridoxine transport via ECF transporter, periplasmatic | ATP [cytoplasm] + H2O [cytoplasm] + Pyridoxine [periplasm] → ADP [cytoplasm] + H+ [cytoplasm] + phosphate [cytoplasm] + Pyridoxine [cytoplasm] | several | - | - | -
Pyridoxal diffusion extracellular to periplasm | Pyridoxal [extracellular] ⇌ Pyridoxal [periplasm] | several | - | - | -
Pyridoxal transport via ECF transporter, periplasmatic | ATP [cytoplasm] + H2O [cytoplasm] + Pyridoxal [periplasm] → ADP [cytoplasm] + H+ [cytoplasm] + phosphate [cytoplasm] + Pyridoxal [cytoplasm] | several | - | - | -
D-ribose diffusion extracellular to periplasm | D-ribose [extracellular] ⇌ D-ribose [periplasm] | several | - | - | -
D-ribose transport via ABC system, periplasmatic | ATP [cytoplasm] + H2O [cytoplasm] + D-ribose [periplasm] → ADP [cytoplasm] + H+ [cytoplasm] + phosphate [cytoplasm] + D-ribose [cytoplasm] | several | 3.6.3.17 | - | -
D-ribose transport out via ABC system, periplasmatic | ATP [cytoplasm] + H2O [cytoplasm] + D-ribose [cytoplasm] → ADP [cytoplasm] + H+ [cytoplasm] + phosphate [cytoplasm] + D-ribose [periplasm] | several | - | - | -
L-Rhamnose diffusion extracellular to periplasm | L-Rhamnose [extracellular] ⇌ L-Rhamnose [periplasm] | several | - | - | -
L-rhamnose transport via proton symport, periplasmatic | H+ [periplasm] + L-Rhamnose [periplasm] ⇌ H+ [cytoplasm] + L-Rhamnose [cytoplasm] | several | - | - | -
Salicin diffusion extracellular to periplasm | Salicin [extracellular] ⇌ Salicin [periplasm] | several | - | - | -
salicin transport via PEP:Pyr PTS, periplasmatic | Phosphoenolpyruvate [cytoplasm] + Salicin [periplasm] → Pyruvate [cytoplasm] + Salicin 6-phosphate [cytoplasm] | several | - | - | -
D-glucitol diffusion extracellular to periplasm | D-glucitol [extracellular] ⇌ D-glucitol [periplasm] | several | - | - | -
D sorbitol transport via PEPPyr PTS, periplasmatic | Phosphoenolpyruvate [cytoplasm] + D-glucitol [periplasm] → Pyruvate [cytoplasm] + D-Sorbitol 6-phosphate [cytoplasm] | several | - | - | -
D-serine diffusion extracellular to periplasm | D-serine [extracellular] ⇌ D-serine [periplasm] | several | - | - | -
d_Serine transport via proton symport, periplasmatic | H+ [periplasm] + D-serine [periplasm] ⇌ H+ [cytoplasm] + D-serine [cytoplasm] | several | - | - | -
L-serine diffusion extracellular to periplasm | L-serine [extracellular] ⇌ L-serine [periplasm] | several | - | - | -
L-serine reversible transport via proton symport, periplasmatic | H+ [periplasm] + L-serine [periplasm] ⇌ H+ [cytoplasm] + L-serine [cytoplasm] | several | - | - | -
sulfate diffusion extracellular to periplasm | sulfate [extracellular] ⇌ sulfate [periplasm] | several | - | - | -
sulfate transport in via proton symport, periplasmatic | H+ [periplasm] + sulfate [periplasm] ⇌ H+ [cytoplasm] + sulfate [cytoplasm] | several | - | - | -
sulfate transport via ABC system, periplasmatic | ATP [cytoplasm] + H2O [cytoplasm] + sulfate [periplasm] → ADP [cytoplasm] + H+ [cytoplasm] + phosphate [cytoplasm] + sulfate [cytoplasm] | several | 3.6.3.25 | - | -
Spermidine diffusion extracellular to periplasm | Spermidine [extracellular] ⇌ Spermidine [periplasm] | several | - | - | -
spermidine transport via ABC system, periplasmatic | ATP [cytoplasm] + H2O [cytoplasm] + Spermidine [periplasm] → ADP [cytoplasm] + H+ [cytoplasm] + phosphate [cytoplasm] + Spermidine [cytoplasm] | several | 3.6.3.31 | - | -
Succinate diffusion extracellular to periplasm | Succinate [extracellular] ⇌ Succinate [periplasm] | several | - | - | -
succinate transport via proton symport, periplasmatic | H+ [periplasm] + Succinate [periplasm] ⇌ H+ [cytoplasm] + Succinate [cytoplasm] | several | - | - | -
Sucrose diffusion extracellular to periplasm | Sucrose [extracellular] ⇌ Sucrose [periplasm] | several | - | - | -
sucrose transport via PEP:Pyr PTS, periplasmatic | Phosphoenolpyruvate [cytoplasm] + Sucrose [periplasm] → Pyruvate [cytoplasm] + Sucrose 6-phosphate [cytoplasm] | several | - | - | -
sulfoacetate diffusion extracellular to periplasm | sulfoacetate [extracellular] ⇌ sulfoacetate [periplasm] | several | - | - | -
sulfoacetate transport via ABC system, periplasmatic | ATP [cytoplasm] + H2O [cytoplasm] + sulfoacetate [periplasm] → ADP [cytoplasm] + H+ [cytoplasm] + phosphate [cytoplasm] + sulfoacetate [cytoplasm] | several | - | - | -
Taurine diffusion extracellular to periplasm | Taurine [extracellular] ⇌ Taurine [periplasm] | several | - | - | -
taurine transport via ABC system, periplasmatic | ATP [cytoplasm] + H2O [cytoplasm] + Taurine [periplasm] → ADP [cytoplasm] + H+ [cytoplasm] + phosphate [cytoplasm] + Taurine [cytoplasm] | several | 3.6.3.36 | - | -
Taurocholate diffusion extracellular to periplasm | taurocholate [extracellular] ⇌ taurocholate [periplasm] | several | - | - | -
taurochenodeoxycholate diffusion extracellular to periplasm | taurochenodeoxycholate [extracellular] ⇌ taurochenodeoxycholate [periplasm] | several | - | - | -
Thiamin diffusion extracellular to periplasm | Thiamin [extracellular] ⇌ Thiamin [periplasm] | several | - | - | -
thiamine transport via ABC system, periplasmatic | ATP [cytoplasm] + H2O [cytoplasm] + Thiamin [periplasm] → ADP [cytoplasm] + H+ [cytoplasm] + phosphate [cytoplasm] + Thiamin [cytoplasm] | several | - | - | -
L-threonine diffusion extracellular to periplasm | L-threonine [extracellular] ⇌ L-threonine [periplasm] | several | - | - | -
L-threonine reversible transport via proton symport, periplasmatic | H+ [periplasm] + L-threonine [periplasm] ⇌ H+ [cytoplasm] + L-threonine [cytoplasm] | several | - | - | -
Trehalose diffusion extracellular to periplasm | Trehalose [extracellular] ⇌ Trehalose [periplasm] | several | - | - | -
trehalose transport via PEP:Pyr PTS, periplasmatic | Phosphoenolpyruvate [cytoplasm] + Trehalose [periplasm] → Pyruvate [cytoplasm] + alpha,alpha-Trehalose 6-phosphate [cytoplasm] | several | 2.7.1.69 | - | -
thiosulfate(2-) diffusion extracellular to periplasm | thiosulfate(2-) [extracellular] ⇌ thiosulfate(2-) [periplasm] | several | - | - | -
thiosulfate transport via ABC system, periplasmatic | ATP [cytoplasm] + H2O [cytoplasm] + thiosulfate(2-) [periplasm] → ADP [cytoplasm] + H+ [cytoplasm] + phosphate [cytoplasm] + thiosulfate(2-) [cytoplasm] | several | 3.6.3.25 | - | -
Urea diffusion extracellular to periplasm | Urea [extracellular] ⇌ Urea [periplasm] | several | - | - | -
Urea Transport via Facilitate Diffusion, periplasmatic | Urea [periplasm] ⇌ Urea [cytoplasm] | several | - | - | -
L-valine diffusion extracellular to periplasm | L-valine [extracellular] ⇌ L-valine [periplasm] | several | - | - | -
L-valine transport via ABC system, periplasmatic | ATP [cytoplasm] + H2O [cytoplasm] + L-valine [periplasm] → ADP [cytoplasm] + H+ [cytoplasm] + phosphate [cytoplasm] + L-valine [cytoplasm] | several | - | - | -
L-valine reversible transport via proton symport, periplasmatic | H+ [periplasm] + L-valine [periplasm] ⇌ H+ [cytoplasm] + L-valine [cytoplasm] | several | - | - | -
Xanthine diffusion extracellular to periplasm | Xanthine [extracellular] ⇌ Xanthine [periplasm] | several | - | - | -
xanthine transport in via proton symport, periplasmatic | H+ [periplasm] + Xanthine [periplasm] ⇌ H+ [cytoplasm] + Xanthine [cytoplasm] | several | - | - | -
aldehydo-D-xylose diffusion extracellular to periplasm | aldehydo-D-xylose [extracellular] ⇌ aldehydo-D-xylose [periplasm] | several | - | - | -
D-xylose transport via ABC system, periplasmatic | ATP [cytoplasm] + H2O [cytoplasm] + aldehydo-D-xylose [periplasm] → ADP [cytoplasm] + H+ [cytoplasm] + phosphate [cytoplasm] + aldehydo-D-xylose [cytoplasm] | several | - | - | -

Subsystem: Transport, periplasmatic